Clusters of the STRING functional association network
Organism: Callithrix jacchus

ESCRT complex, and MIT domain binding: CHMP2A, CHMP4C, HGS, CHMP6, TM9SF1, MVB12B, STAM, PDCD6IP, VPS25, IST1, CHMP4B, VTA1, VPS28, CHMP5, CHMP1A, VPS37A, MVB12A, VPS37B, STAM2, TSG101, VPS4B, SNF8, CHMP2B, ENSCJAP00000064265, ENSCJAP00000067141, CHMP3, CHMP7, CHMP4A, VPS37D, C17orf75, VPS4A, VPS37C
Non-lytic viral release, and MIT domain binding: CHMP2A, CHMP4C, CHMP6, PDCD6IP, IST1, CHMP4B, VTA1, CHMP5, CHMP1A, VPS4B, CHMP2B, ENSCJAP00000064265, ENSCJAP00000067141, CHMP3, CHMP7, CHMP4A, VPS4A
Non-lytic viral release, and Regulator of Vps4 activity in the MVB pathway: CHMP2A, CHMP4C, CHMP6, IST1, CHMP4B, VTA1, CHMP5, CHMP1A, VPS4B, CHMP3, CHMP7, VPS4A
Snf7 family: CHMP2A, CHMP4C, CHMP6, CHMP4B, CHMP1A, CHMP3, CHMP7
ESCRT I complex, and ESCRT-0 complex: HGS, MVB12B, STAM, VPS28, VPS37A, MVB12A, VPS37B, STAM2, TSG101, VPS37D, VPS37C
ESCRT I complex: MVB12B, VPS28, MVB12A, VPS37B, TSG101
Mixed, incl. cAMP transport, and PHAF1/Protein broad-minded: AXDND1, GLIS3, ZFYVE1, C16orf70, BCAS3, ABCC5
mRNA decay by 3 to 5 exoribonuclease, and M-phase phosphoprotein 6: PELO, EXOSC10, SKIV2L, EXOSC9, C1D, DIS3L, HBS1L, WDR61, TTC37, EXOSC3, EXOSC6, EXOSC1, EXOSC5, DIS3, EXOSC4, IPO8, MTREX, ENSCJAP00000059312, ENSCJAP00000060916, EXOSC7, MPHOSPH6, EXOSC2, EXOSC8
Inositol phosphate metabolism, and Sorting nexin 9 family: INPP5B, PLCH2, OCRL, MTM1, SNX18, SNX33, PIP4K2C, INPP4A, PIK3C2G, PIP5K1A, PIP4K2A, PIK3C2A, PIP4P1, INPP5E, PLCD4, PHETA1, MTMR7, PLCD3, PI4K2B, INPP5D, INPPL1, PI4KA, PI4K2A, MTMR8, PIP5KL1, INPP5F, INPP4B, SYNJ1, SYNJ2, CDIPT, PI4KB, VAC14, PLEKHJ1, PTEN, ENSCJAP00000055649, PIK3C2B, MAGI2, TPD52L1, MTMR3, TPD52, MTMR14, PIP4K2B, PIP5K1B, MTMR4, MTMR1, PIKFYVE, SACM1L, ENSCJAP00000073292, SNX9, PLCD1, FIG4, PIP4P2
Inositol phosphate metabolism: PLCH2, MTM1, SNX18, SNX33, PIP4K2C, INPP4A, PIK3C2G, PIP5K1A, PIP4K2A, PIK3C2A, PIP4P1, INPP5E, PLCD4, MTMR7, PLCD3, PI4K2B, INPP5D, INPPL1, PI4KA, PI4K2A, MTMR8, PIP5KL1, INPP5F, INPP4B, SYNJ1, SYNJ2, CDIPT, PI4KB, VAC14, PTEN, PIK3C2B, MAGI2, MTMR3, MTMR14, PIP4K2B, PIP5K1B, MTMR4, MTMR1, PIKFYVE, SACM1L, SNX9, PLCD1, FIG4, PIP4P2
Inositol phosphate metabolism: PLCH2, MTM1, PIP4K2C, INPP4A, PIP5K1A, PIP4K2A, PIP4P1, INPP5E, PLCD4, MTMR7, PLCD3, PI4K2B, PI4KA, PI4K2A, MTMR8, PIP5KL1, INPP5F, SYNJ1, SYNJ2, CDIPT, PI4KB, VAC14, MTMR3, MTMR14, PIP4K2B, PIP5K1B, MTMR4, MTMR1, PIKFYVE, SACM1L, PLCD1, FIG4, PIP4P2
Inositol phosphate metabolism: PLCH2, MTM1, PIP4K2C, PIP5K1A, PIP4K2A, INPP5E, PLCD4, MTMR7, PLCD3, PI4K2B, PI4KA, PI4K2A, MTMR8, PIP5KL1, INPP5F, SYNJ1, SYNJ2, CDIPT, PI4KB, MTMR14, PIP4K2B, PIP5K1B, SACM1L, PLCD1, PIP4P2
Mixed, incl. 1-phosphatidylinositol 4-kinase activity, and EF hand: MTM1, PLCD4, MTMR7, PLCD3, PI4K2B, PI4KA, PI4K2A, MTMR8, INPP5F, CDIPT, PI4KB, SACM1L, PLCD1
1-phosphatidylinositol 4-kinase activity, and phosphatidylinositol-4-phosphate phosphatase activity: PI4K2B, PI4KA, CDIPT, PI4KB, SACM1L
Nuclear exosome (RNase complex), and Sas10/Utp3/C1D family: EXOSC10, EXOSC9, C1D, DIS3L, EXOSC3, EXOSC6, EXOSC1, EXOSC5, DIS3, EXOSC4, MTREX, ENSCJAP00000060916, EXOSC7, MPHOSPH6, EXOSC2, EXOSC8
Phosphatidylinositol-4-phosphate 5-kinase, and Synaptojanin-1/2, RNA recognition motif: PIP4K2C, PIP5K1A, PIP4K2A, INPP5E, PIP5KL1, SYNJ1, SYNJ2, PIP4K2B, PIP5K1B, PIP4P2
Synaptojanin-1/2, RNA recognition motif, and 1-phosphatidylinositol-5-kinase activity: PIP5K1A, INPP5E, SYNJ1, SYNJ2, PIP5K1B
phosphatidylinositol-3,5-bisphosphate 5-phosphatase activity, and Vacuolar 14 Fab1-binding region: INPP4A, VAC14, MTMR1, PIKFYVE, FIG4
Mixed, incl. Sorting nexin 9 family, and PI3-kinase family, Ras-binding domain: SNX18, SNX33, PIK3C2G, PIK3C2A, INPP5D, INPPL1, INPP4B, PTEN, PIK3C2B, MAGI2, SNX9
Sorting nexin 9 family, and PI3-kinase family, Ras-binding domain: SNX18, SNX33, PIK3C2G, PIK3C2A, PIK3C2B, SNX9
Nuclear exosome (RNase complex): EXOSC10, EXOSC9, EXOSC3, EXOSC6, EXOSC1, EXOSC5, DIS3, EXOSC4, EXOSC7, EXOSC2, EXOSC8
phosphatidylinositol-3,4-bisphosphate phosphatase activity, and Inositol-polyphosphate 5-phosphatase activity: INPP5D, INPPL1, INPP4B, PTEN, MAGI2
OCRL1/INPP5B, INPP5c domain, and Regulation of renal water transport: INPP5B, OCRL, PHETA1, PLEKHJ1, ENSCJAP00000055649
Inositol hexakisphosphate kinase activity, and Inositol phosphorylation: INPP5K, PPIP5K1, IP6K2, IP6K1, INPP1, IPMK, ITPKB, ITPKC, ITPK1, IPPK, INPP5J, LOC103791113, IP6K3, PPIP5K2, ENSCJAP00000061518, ITPKA, MINPP1
inositol-1,4,5-trisphosphate 3-kinase activity, and SKICH domain: INPP5K, INPP1, ITPKB, ITPKC, INPP5J, ITPKA
Nucleolar exosome (RNase complex): EXOSC9, EXOSC3, EXOSC1, EXOSC4, EXOSC8
Inositol heptakisphosphate kinase activity: PPIP5K1, IP6K2, IP6K1, IP6K3, PPIP5K2
Mixed, incl. SBF1/SBF2 domain, and Lateral sprouting involved in lung morphogenesis: MTMR2, SBF2, ZKSCAN5, LITAF, SLC4A5, SBF1, SH3TC2, SYBU, ENSCJAP00000058192, FGD4, TCF20, LRSAM1, FAM234A, ENSCJAP00000071955, CELSR1
Mixed, incl. SBF1/SBF2 domain, and LITAF domain containing protein: MTMR2, SBF2, LITAF, SH3TC2, SYBU, LRSAM1
Mixed, incl. Cerebrospinal fluid secretion, and FGD1-4, C-terminal PH domain: ZKSCAN5, SLC4A5, ENSCJAP00000058192, FGD4, FAM234A
Mixed, incl. Got1/Sft2-like family , and Kupffers vesicle development: PLCH1, MYH3, SFT2D2, TIPRL, IER2, NKX3-1, LOC100388377, ENSCJAP00000068524
Mixed, incl. Ultradian rhythm, and Domain of unknown function DUF4537: GLT8D1, TSTD2, TOM1L1, VWA3B, SH3TC1, DIPK2A, ENOX2
Mixed, incl. S100 protein binding, and S-100/ICaBP type calcium binding domain: S100PBP, F7HRG7_CALJA, ANXA2, SSBP3, S100A8, S100A12, F6X2H9_CALJA, FER1L5, CACYBP, S100A4, S100A6, ANO6, TRIM50, CALU, S100Z, F7HPX6_CALJA, SIAH1, AGER, ADPRH, HMGB1, LOC100412213, ENSCJAP00000054425, ENSCJAP00000055005, PEA15, AHNAK, ENSCJAP00000057074, ANXA4, WDR1, S100A11, ANXA6, S100A10, ENSCJAP00000061377, ENSCJAP00000064035, S100A14, LOC100894948, S100B, ENSCJAP00000066808, ENSCJAP00000067858, USP13, ANXA1, MYOF, ENSCJAP00000069027, SIAH2, S100A9, AHNAK2, S100P, ENSCJAP00000074666, ENSCJAP00000074942, S100A16, ENSCJAP00000075425, ENSCJAP00000076494, ANXA5
S-100/ICaBP type calcium binding domain, and Annexin: S100PBP, F7HRG7_CALJA, ANXA2, S100A8, S100A12, F6X2H9_CALJA, FER1L5, S100A4, TRIM50, CALU, S100Z, F7HPX6_CALJA, AGER, ADPRH, HMGB1, LOC100412213, ENSCJAP00000054425, PEA15, AHNAK, ENSCJAP00000057074, ANXA4, S100A11, ANXA6, S100A10, ENSCJAP00000061377, ENSCJAP00000064035, S100A14, LOC100894948, S100B, ENSCJAP00000067858, ANXA1, MYOF, S100A9, AHNAK2, S100P, ENSCJAP00000074666, ENSCJAP00000074942, S100A16, ENSCJAP00000075425, ANXA5
S-100/ICaBP type calcium binding domain, and AnxA2-p11 complex: ANXA2, S100A8, S100A12, F6X2H9_CALJA, S100A4, F7HPX6_CALJA, AGER, HMGB1, LOC100412213, ENSCJAP00000054425, AHNAK, ENSCJAP00000057074, S100A11, S100A10, ENSCJAP00000061377, ENSCJAP00000064035, S100A14, LOC100894948, S100B, ENSCJAP00000067858, ANXA1, S100A9, AHNAK2, ENSCJAP00000074666, ENSCJAP00000074942, S100A16, ENSCJAP00000075425, ANXA5
S-100/ICaBP type calcium binding domain, and AnxA2-p11 complex: ANXA2, F6X2H9_CALJA, S100A4, F7HPX6_CALJA, LOC100412213, AHNAK, ENSCJAP00000057074, S100A11, S100A10, ENSCJAP00000061377, S100A14, LOC100894948, ENSCJAP00000067858, ANXA1, AHNAK2, ENSCJAP00000074666, ENSCJAP00000074942, S100A16, ENSCJAP00000075425, ANXA5
Positive regulation of plasminogen activation, and Protein S100-A11: ANXA2, S100A4, LOC100412213, AHNAK, S100A11, S100A10, LOC100894948, ENSCJAP00000067858, ANXA1, AHNAK2, ENSCJAP00000074666, ENSCJAP00000074942, ANXA5
Positive regulation of plasma membrane repair, and AnxA2-p11 complex: ANXA2, S100A4, AHNAK, S100A10, LOC100894948, ENSCJAP00000067858, ANXA1, ENSCJAP00000074942
RAGE receptor binding, and Regulation of monocyte extravasation: S100A8, S100A12, AGER, HMGB1, S100B, S100A9
Mixed, incl. Ferlin A-domain, and ADP-ribosylarginine hydrolase activity: F7HRG7_CALJA, FER1L5, TRIM50, ADPRH, ANXA6, MYOF
